Organism: Roseovarius gaetbuli. Proteins placed by automatic annotation (unreviewed entries).

Sub-pathway: pyridoxal 5'-phosphate from pyridoxine 5'-phosphate
Step 1 of 1: pyridoxal 5'-phosphate synthase (EC 1.4.3.5). Genes: pdxH (ROG8370_00499, A0A1X6YCT8)
  pyridoxine 5'-phosphate + O2 = pyridoxal 5'-phosphate + H2O2 [RHEA:15149]
  pyridoxamine 5'-phosphate + O2 + H2O = pyridoxal 5'-phosphate + H2O2 + NH4(+) [RHEA:15817]

Pathway: pyridoxal 5'-phosphate salvage (cofactor metabolism) in Roseovarius gaetbuli.
